DUMP biosynthesis in Rosistilla oblonga

Class: Pyrimidine metabolism. Proteins placed by automatic annotation (unreviewed entries).

Sub-pathway: dUMP from dCTP
Step 1 of 1: dCTP deaminase (dUMP-forming) (EC 3.5.4.30). Genes: dcd (Mal33_06360, A0A518INL8)
  dCTP + 2 H2O = dUMP + NH4(+) + diphosphate [RHEA:19205]
